Redox homeostasis > enzymatic reactive oxygen scavenging > catalase
Punica granatum, MapMan bin assignment (PLAZA 5.0)

Identifier: 10.2.2
Parent bin: Redox homeostasis > enzymatic reactive oxygen scavenging

Genes assigned to this bin (3):
- PGR031G1628
- PGR083G0511
- PGR083G1790
